Organism: Paenibacillus agilis. Proteins placed by automatic annotation (unreviewed entries).

Member: phosphatidylglycerol--prolipoprotein diacylglyceryl transferase (EC 2.5.1.145). Genes: lgt (FPZ44_19050, A0A559ILP5)
  L-cysteinyl-[prolipoprotein] + a 1,2-diacyl-sn-glycero-3-phospho-(1'-sn-glycerol) = an S-1,2-diacyl-sn-glyceryl-L-cysteinyl-[prolipoprotein] + sn-glycerol 1-phosphate + H(+) [RHEA:56712]

Pathway: lipoprotein biosynthesis (diacylglyceryl transfer) (protein modification) in Paenibacillus agilis.
